Propanoate degradation in Sediminihabitans luteus

Class: Organic acid metabolism. Proteins placed by automatic annotation (unreviewed entries).

Member: aconitate hydratase (EC 4.2.1.3). Genes: CLV28_1584 (A0A2M9CQI0)
  citrate = D-threo-isocitrate [RHEA:10336]
Member: methylisocitrate lyase (EC 4.1.3.30). Genes: CLV28_2145 (A0A2M9CEJ3)
  (2S,3R)-3-hydroxybutane-1,2,3-tricarboxylate = pyruvate + succinate [RHEA:16809]
Member: 3-isopropylmalate dehydratase (EC 4.2.1.33). Genes: leuC (CLV28_1276, A0A2M9CPH8)
  (2R,3S)-3-isopropylmalate = (2S)-2-isopropylmalate [RHEA:32287]
